Organism: Lacunisphaera limnophila. Proteins placed by automatic annotation (unreviewed entries).

Sub-pathway: L-homoserine from L-aspartate
Step 1 of 3: aspartate kinase (EC 2.7.2.4). Genes: ask (Verru16b_02769, A0A1D8AXT3)
  L-aspartate + ATP = 4-phospho-L-aspartate + ADP [RHEA:23776]
Step 1 of 3: aspartate kinase (EC 2.7.2.4); homoserine dehydrogenase (EC 1.1.1.3). Genes: thrA (Verru16b_03461, A0A1D8AZR3)
  L-aspartate + ATP = 4-phospho-L-aspartate + ADP [RHEA:23776]
  L-homoserine + NAD(+) = L-aspartate 4-semialdehyde + NADH + H(+) [RHEA:15757]
  L-homoserine + NADP(+) = L-aspartate 4-semialdehyde + NADPH + H(+) [RHEA:15761]

Sub-pathway: L-methionine from L-homocysteine (MetH route)
Step 1 of 1: methionine synthase (EC 2.1.1.13). Genes: metH_1 (Verru16b_00160, A0A1I7PHN1)
  (6S)-5-methyl-5,6,7,8-tetrahydrofolate + L-homocysteine = (6S)-5,6,7,8-tetrahydrofolate + L-methionine [RHEA:11172]

Pathway: L-methionine biosynthesis via de novo pathway (amino-acid biosynthesis) in Lacunisphaera limnophila.
